Organism: Cardamine hirsuta
Source: MapMan bin assignment (PLAZA 5.0)

Genes assigned to this bin (1):
- CARHR200740

MapMan bin: Vesicle trafficking > exocytic trafficking > Exocyst complex > component SEC10
Identifier: 22.5.1.6
Parent bin: Vesicle trafficking > exocytic trafficking > Exocyst complex
